Organism: Brevundimonas lenta. Proteins placed by automatic annotation (unreviewed entries).

Sub-pathway: adenosylcobalamin from cob(II)yrinate a,c-diamide
Step 2 of 7: corrinoid adenosyltransferase (EC 2.5.1.17). Genes: GGR12_000282 (A0A7W6JAB0)
  2 cob(II)yrinate a,c diamide + reduced [electron-transfer flavoprotein] + 2 ATP = 2 adenosylcob(III)yrinate a,c-diamide + 2 triphosphate + oxidized [electron-transfer flavoprotein] + 3 H(+) [RHEA:11528]
  2 cob(II)alamin + reduced [electron-transfer flavoprotein] + 2 ATP = 2 adenosylcob(III)alamin + 2 triphosphate + oxidized [electron-transfer flavoprotein] + 3 H(+) [RHEA:28671]

Pathway: adenosylcobalamin biosynthesis (cofactor biosynthesis) in Brevundimonas lenta.
